# Lipopolysaccharide biosynthesis - Brachyspira hyodysenteriae ATCC 27164
KEGG pathway bhd00540
Organism: Brachyspira hyodysenteriae ATCC 27164 (Prokaryotes > Bacteria > Spirochaetota > Brachyspira)
Genes are placed on KEGG's reference pathway by orthology. The organism may not use every step.
Class: Metabolism > Glycan biosynthesis and metabolism

[KDO2-lipid A biosynthesis, Raetz pathway, LpxL-LpxM type (module M00060, partly present)]
1. UDP-N-acetyl-alpha-D-glucosamine => UDP-3-O-(3-hydroxytetradecanoyl)-N-acetylglucosamine. (3R)-3-Hydroxytetradecanoyl-[acyl-carrier protein] + UDP-N-acetyl-alpha-D-glucosamine <=> Acyl-carrier protein + UDP-3-O-(3-hydroxytetradecanoyl)-N-acetylglucosamine (R04567, EC 2.3.1.129). Catalysed by UDP-N-acetylglucosamine acyltransferase: BHYOB78_05380.
2. UDP-3-O-(3-hydroxytetradecanoyl)-N-acetylglucosamine => UDP-3-O-(3-hydroxytetradecanoyl)-D-glucosamine. UDP-3-O-(3-hydroxytetradecanoyl)-N-acetylglucosamine + H2O <=> UDP-3-O-(3-hydroxytetradecanoyl)-D-glucosamine + Acetate (R04587, EC 3.5.1.108). Catalysed by UDP-3-O-[3-hydroxymyristoyl] N-acetylglucosamine deacetylase: BHYOB78_09730.
3. UDP-3-O-(3-hydroxytetradecanoyl)-D-glucosamine => UDP-2,3-bis(3-hydroxytetradecanoyl)glucosamine. UDP-3-O-(3-hydroxytetradecanoyl)-D-glucosamine + (3R)-3-Hydroxytetradecanoyl-[acyl-carrier protein] <=> UDP-2,3-bis(3-hydroxytetradecanoyl)glucosamine + Acyl-carrier protein (R04550, EC 2.3.1.191). Catalysed by UDP-3-O-[3-hydroxymyristoyl] glucosamine N-acyltransferase: BHYOB78_09190.
4. UDP-2,3-bis(3-hydroxytetradecanoyl)glucosamine => Lipid X. Reaction R04549. No gene is listed for this step.
5. UDP-2,3-bis(3-hydroxytetradecanoyl)glucosamine + Lipid X => Lipid A disaccharide. UDP-2,3-bis(3-hydroxytetradecanoyl)glucosamine + Lipid X <=> UDP + Lipid A disaccharide (R04606, EC 2.4.1.182). Catalysed by lipid-A-disaccharide synthase: BHYOB78_05385.
6. Lipid A disaccharide => 2,3,2'3'-Tetrakis(3-hydroxytetradecanoyl)-D-glucosaminyl-1,6-beta-D-glucosamine 1,4'-bisphosphate. Reaction R04657. No gene is listed for this step.
7. 2,3,2'3'-Tetrakis(3-hydroxytetradecanoyl)-D-glucosaminyl-1,6-beta-D-glucosamine 1,4'-bisphosphate => 3-Deoxy-D-manno-octulosonyl-lipid IV(A). 2,3,2'3'-Tetrakis(3-hydroxytetradecanoyl)-D-glucosaminyl-1,6-beta-D-glucosamine 1,4'-bisphosphate + CMP-3-deoxy-D-manno-octulosonate <=> 3-Deoxy-D-manno-octulosonyl-lipid IV(A) + CMP (R04658, EC 2.4.99.12). Catalysed by 3-deoxy-D-manno-octulosonic-acid transferase: BHYOB78_02190.
8. 3-Deoxy-D-manno-octulosonyl-lipid IV(A) => KDO2-lipid IVA. 3-Deoxy-D-manno-octulosonyl-lipid IV(A) + CMP-3-deoxy-D-manno-octulosonate <=> KDO2-lipid IVA + CMP (R05074, EC 2.4.99.13). Catalysed by 3-deoxy-D-manno-octulosonic-acid transferase: BHYOB78_02190.
9. KDO2-lipid IVA => Lauroyl-KDO2-lipid IV(A). Dodecanoyl-[acyl-carrier protein] + KDO2-lipid IVA <=> Lauroyl-KDO2-lipid IV(A) + Acyl-carrier protein (R05146, EC 2.3.1.241). Catalysed by Kdo2-lipid IVA lauroyltransferase/acyltransferase: BHYOB78_08700.
10. Lauroyl-KDO2-lipid IV(A) => KDO2-lipid A. Reaction R05075. No gene is listed for this step.

[Further reactions]
  D-Arabinose 5-phosphate => 3-Deoxy-D-manno-octulosonate 8-phosphate. 3-Deoxy-D-manno-octulosonate 8-phosphate + Orthophosphate <=> Phosphoenolpyruvate + D-Arabinose 5-phosphate + H2O (R03254, EC 2.5.1.55). Catalysed by 2-dehydro-3-deoxyphosphooctonate aldolase (KDO 8-P synthase): BHYOB78_02545.
  3-Deoxy-D-manno-octulosonate 8-phosphate => 3-Deoxy-D-manno-octulosonate. 3-Deoxy-D-manno-octulosonate 8-phosphate + H2O <=> 3-Deoxy-D-manno-octulosonate + Orthophosphate (R03350, EC 3.1.3.45). Catalysed by 3-deoxy-D-manno-octulosonate 8-phosphate phosphatase (KDO 8-P phosphatase): BHYOB78_11595.
  3-Deoxy-D-manno-octulosonate => CMP-3-deoxy-D-manno-octulosonate. CTP + 3-Deoxy-D-manno-octulosonate <=> Diphosphate + CMP-3-deoxy-D-manno-octulosonate (R03351, EC 2.7.7.38). Catalysed by 3-deoxy-manno-octulosonate cytidylyltransferase (CMP-KDO synthetase): BHYOB78_06705.
  Sedoheptulose 7-phosphate <=> D-glycero-beta-D-manno-Heptose 7-phosphate (R05645, EC 5.3.1.28). Catalysed by D-sedoheptulose 7-phosphate isomerase: BHYOB78_01500.
  D-glycero-beta-D-manno-Heptose 7-phosphate => D-glycero-beta-D-manno-Heptose 1,7-bisphosphate. ATP + D-glycero-beta-D-manno-Heptose 7-phosphate <=> ADP + D-glycero-beta-D-manno-Heptose 1,7-bisphosphate (R05646, EC 2.7.1.167). Catalysed by D-glycero-beta-D-manno-heptose-7-phosphate kinase: BHYOB78_06505.
  D-glycero-beta-D-manno-Heptose 1,7-bisphosphate => D-glycero-beta-D-manno-Heptose 1-phosphate. D-glycero-beta-D-manno-Heptose 1,7-bisphosphate + H2O <=> D-glycero-beta-D-manno-Heptose 1-phosphate + Orthophosphate (R05647, EC 3.1.3.82). Catalysed by D-glycero-D-manno-heptose 1,7-bisphosphate phosphatase: BHYOB78_03560.
  D-glycero-beta-D-manno-Heptose 1-phosphate => ADP-D-glycero-beta-D-manno-heptose. ATP + D-glycero-beta-D-manno-Heptose 1-phosphate <=> Diphosphate + ADP-D-glycero-beta-D-manno-heptose (R05644, EC 2.7.7.70). Catalysed by D-glycero-beta-D-manno-heptose 1-phosphate adenylyltransferase: BHYOB78_12830.
  ADP-D-glycero-beta-D-manno-heptose <=> ADP-L-glycero-beta-D-manno-heptose (R05176, EC 5.1.3.20). Catalysed by ADP-L-glycero-D-manno-heptose 6-epimerase: BHYOB78_12835.
  Sedoheptulose 7-phosphate <=> D-glycero-alpha-D-manno-Heptose 7-phosphate (R09769, EC 5.3.1.28). Catalysed by D-sedoheptulose 7-phosphate isomerase: BHYOB78_01500.
  D-glycero-alpha-D-manno-Heptose 1,7-bisphosphate => D-glycero-alpha-D-manno-Heptose 1-phosphate. D-glycero-alpha-D-manno-Heptose 1,7-bisphosphate + H2O <=> D-glycero-alpha-D-manno-Heptose 1-phosphate + Orthophosphate (R09771, EC 3.1.3.83). Catalysed by D-glycero-D-manno-heptose 1,7-bisphosphate phosphatase: BHYOB78_03560.
  Octadecanoyl-[acyl-carrier protein] + H. pylori KDO2-lipid IVA <=> Stearoyl-KDO2-lipid IVA + Acyl-carrier protein (R12193, EC 2.3.1.-). Catalysed by Kdo2-lipid IVA lauroyltransferase/acyltransferase: BHYOB78_08700.
  D-Arabinose 5-phosphate <=> D-Ribulose 5-phosphate (R01530, EC 5.3.1.13). Catalysed by arabinose-5-phosphate isomerase: BHYOB78_06100.
  3-Deoxy-D-manno-octulosonyl-lipid IV(A) + CMP-3-deoxy-D-manno-octulosonate <=> Di[3-deoxy-D-manno-octulosonyl]-lipid IV(A) + CMP (R06285, EC 2.4.99.13). Catalysed by 3-deoxy-D-manno-octulosonic-acid transferase: BHYOB78_02190.

[Other genes on the map]
  BHYOB78_01490: lipopolysaccharide heptosyltransferase [K02843; EC 2.4.99.24]
  BHYOB78_09830: heptosyltransferase [K02843; EC 2.4.99.24]
  BHYOB78_03300: ADP-heptose--LPS heptosyltransferase [K02849; EC 2.4.99.25]
